MapMan bin: Vesicle trafficking > post-Golgi trafficking > clathrin coated vesicle (CCV) machinery > AP-5 cargo adaptor complex > medium subunit mu (AP5M)
Species: Brassica napus
Database: MapMan bin assignment (PLAZA 5.0)
Identifier: 22.3.1.6.3
Parent bin: Vesicle trafficking > post-Golgi trafficking > clathrin coated vesicle (CCV) machinery > AP-5 cargo adaptor complex

Genes assigned to this bin (2):
- A03p08030
- C03p09290
